Enterobactin biosynthesis in Oleiagrimonas citrea

Class: Siderophore biosynthesis. Proteins placed by automatic annotation (unreviewed entries).

Member. Genes: HF690_14525 (A0A846ZQH1)
  apo-[peptidyl-carrier protein] + CoA = holo-[peptidyl-carrier protein] + adenosine 3',5'-bisphosphate + H(+) [RHEA:46228]
  apo-[aryl-carrier protein] + CoA = holo-[aryl-carrier protein] + adenosine 3',5'-bisphosphate + H(+) [RHEA:48404]
Member. Genes: HF690_12620 (A0A846ZPG8)
  apo-[aryl-carrier protein] + CoA = holo-[aryl-carrier protein] + adenosine 3',5'-bisphosphate + H(+) [RHEA:48404]
  apo-[peptidyl-carrier protein] + CoA = holo-[peptidyl-carrier protein] + adenosine 3',5'-bisphosphate + H(+) [RHEA:46228]
